Organism: Talaromyces atroroseus. Proteins placed by automatic annotation (unreviewed entries).

Sub-pathway: phosphatidylethanolamine from CDP-diacylglycerol
Step 1 of 2: CDP-diacylglycerol--serine O-phosphatidyltransferase (EC 2.7.8.8). Genes: UA08_00627 (A0A225AT13)
  a CDP-1,2-diacyl-sn-glycerol + L-serine = a 1,2-diacyl-sn-glycero-3-phospho-L-serine + CMP + H(+) [RHEA:16913]
Step 2 of 2: phosphatidylserine decarboxylase (EC 4.1.1.65). Genes: PSD2 (UA08_01486, A0A1Q5QCA9), PSD1 (UA08_01041, A0A225BDK8)
  a 1,2-diacyl-sn-glycero-3-phospho-L-serine + H(+) = a 1,2-diacyl-sn-glycero-3-phosphoethanolamine + CO2 [RHEA:20828]

Not placed at a step:
Other members. Genes: UA08_05792 (A0A225AI96), UA08_06397 (A0A225AXW2)

Pathway: phosphatidylethanolamine biosynthesis (phospholipid metabolism) in Talaromyces atroroseus.
